Cell cycle organisation > DNA replication > initiation > CDC45-recruitment factor (MCM10)
Amborella trichopoda, MapMan bin assignment (PLAZA 5.0)

Identifier: 13.2.2.3
Parent bin: Cell cycle organisation > DNA replication > initiation

Genes assigned to this bin (1):
- ATR0078G008
